Galactose metabolism in Delftia lacustris

Class: Carbohydrate metabolism. Proteins placed by automatic annotation (unreviewed entries).

Member: UDP-glucose 4-epimerase (EC 5.1.3.2). Genes: galE (I6G47_28025, A0A7T3DDE8)
  UDP-alpha-D-glucose = UDP-alpha-D-galactose [RHEA:22168]
